One subsystem of ecModel_batch (Yeast-Species-GEMs, ec_Lachancea_thermotolerans_GEM), a genome-scale metabolic model of Lachancea thermotolerans: 3 reactions and 2 genes.

- H+ + NADH + oxygen + squalene → (S)-2,3-epoxysqualene + H2O + NAD in the endoplasmic reticulum. squalene epoxidase (NAD) (EC 1.14.14.17), encoded by ERG1 [C5DCK4_LACTC].
- H+ + NADPH + oxygen + squalene → (S)-2,3-epoxysqualene + H2O + NADP(+) in the endoplasmic reticulum. squalene epoxidase (NADP) (EC 1.14.14.17), encoded by ERG1 [C5DCK4_LACTC].
- 2 farnesyl diphosphate + H+ + NADPH → 2 diphosphate + NADP(+) + squalene in the cytoplasm. squalene synthase (EC 2.5.1.21), encoded by ERG9 [C5DKR6_LACTC].

Subsystem: Sesquiterpenoid and triterpenoid biosynthesis